C3AR1
Organism: Callithrix jacchus

Ligands in cell-cell communication lists:
C3: listed by ConnectomeDB2025; inferred from the human pair; PMID 11342658, 20527893
C4A: listed by ConnectomeDB2025; inferred from the human pair; PMID 9725198